Organism: Physcomitrium patens
Source: MapMan bin assignment (MapMan store resource 542)

Genes assigned to this bin (3):
- pp3c11_1100v3.1
- pp3c16_15220v3.1
- pp3c7_26720v3.1

MapMan bin: Protein biosynthesis > ribosome biogenesis > small ribosomal subunit (SSU) > SSU proteome > component uS15
Identifier: 17.1.3.1.20
Parent bin: Protein biosynthesis > ribosome biogenesis > small ribosomal subunit (SSU) > SSU proteome
